A KEGG organism pathway
Organism: Plasmodium falciparum 3D7 (Eukaryotes > Protists > Alveolates > Apicomplexans)
The steps and any description are KEGG's general ones. This genome's genes are matched to them by orthology.

## Reaction sequence 1
1. alpha-D-Glucose => alpha-D-Glucose 6-phosphate. ATP + alpha-D-Glucose <=> ADP + alpha-D-Glucose 6-phosphate (R01786, EC 2.7.1.1). Catalysed by hexokinase: PF3D7_0624000.
2. alpha-D-Glucose 6-phosphate <=> D-Fructose 6-phosphate (R13199, EC 5.3.1.9). Catalysed by glucose-6-phosphate isomerase: PF3D7_1436000.
3. D-Fructose 6-phosphate => D-Fructose 1,6-bisphosphate. ATP + D-Fructose 6-phosphate <=> ADP + D-Fructose 1,6-bisphosphate (R00756, EC 2.7.1.11). Catalysed by 6-phosphofructokinase: PF3D7_0915400.
4. D-Fructose 1,6-bisphosphate <=> Glycerone phosphate + D-Glyceraldehyde 3-phosphate (R01068, EC 4.1.2.13). Catalysed by fructose-bisphosphate aldolase, class I: PF3D7_1444800.
5. Glycerone phosphate <=> D-Glyceraldehyde 3-phosphate. D-Glyceraldehyde 3-phosphate <=> Glycerone phosphate (R01015, EC 5.3.1.1). Catalysed by triosephosphate isomerase (TIM): PF3D7_1439900, PF3D7_0318800.
6. D-Glyceraldehyde 3-phosphate <=> 3-Phospho-D-glyceroyl phosphate. D-Glyceraldehyde 3-phosphate + Orthophosphate + NAD+ <=> 3-Phospho-D-glyceroyl phosphate + NADH + H+ (R01061, EC 1.2.1.12). Catalysed by glyceraldehyde 3-phosphate dehydrogenase (phosphorylating): PF3D7_1462800.
7. 3-Phospho-D-glyceroyl phosphate <=> 3-Phospho-D-glycerate. ATP + 3-Phospho-D-glycerate <=> ADP + 3-Phospho-D-glyceroyl phosphate (R01512, EC 2.7.2.3). Catalysed by phosphoglycerate kinase: PF3D7_0922500.
8. 3-Phospho-D-glycerate <=> 2-Phospho-D-glycerate. 2-Phospho-D-glycerate <=> 3-Phospho-D-glycerate (R01518, EC 5.4.2.11). Catalysed by 2,3-bisphosphoglycerate-dependent phosphoglycerate mutase: PF3D7_1120100.
9. 2-Phospho-D-glycerate <=> Phosphoenolpyruvate. 2-Phospho-D-glycerate <=> Phosphoenolpyruvate + H2O (R00658, EC 4.2.1.11). Catalysed by enolase 1/2/3: PF3D7_1015900.
10. Phosphoenolpyruvate => Pyruvate. ATP + Pyruvate <=> ADP + Phosphoenolpyruvate (R00200, EC 2.7.1.40). Catalysed by pyruvate kinase: PF3D7_1037100, PF3D7_0626800.

## Reaction sequence 2
1. Pyruvate + Thiamin diphosphate => 2-(alpha-Hydroxyethyl)thiamine diphosphate. Pyruvate + Thiamin diphosphate <=> 2-(alpha-Hydroxyethyl)thiamine diphosphate + CO2 (R00014, EC 1.2.4.1). Catalysed by pyruvate dehydrogenase E1 component subunit alpha: PF3D7_1124500; pyruvate dehydrogenase E1 component subunit beta: PF3D7_1446400.
2. 2-(alpha-Hydroxyethyl)thiamine diphosphate + Enzyme N6-(lipoyl)lysine <=> [Dihydrolipoyllysine-residue acetyltransferase] S-acetyldihydrolipoyllysine + Thiamin diphosphate (R03270, EC 1.2.4.1). Catalysed by pyruvate dehydrogenase E1 component subunit alpha: PF3D7_1124500; pyruvate dehydrogenase E1 component subunit beta: PF3D7_1446400.
3. [Dihydrolipoyllysine-residue acetyltransferase] S-acetyldihydrolipoyllysine <=> Acetyl-CoA + Enzyme N6-(dihydrolipoyl)lysine. Acetyl-CoA + Enzyme N6-(dihydrolipoyl)lysine <=> CoA + [Dihydrolipoyllysine-residue acetyltransferase] S-acetyldihydrolipoyllysine (R02569, EC 2.3.1.12). Catalysed by pyruvate dehydrogenase E2 component (dihydrolipoyllysine-residue acetyltransferase): PF3D7_1020800.
- Alternative to steps 1-3: Pyruvate => Acetyl-CoA. Pyruvate + CoA + NAD+ <=> Acetyl-CoA + CO2 + NADH + H+ (R00209, EC 1.2.1.104). Catalysed by pyruvate dehydrogenase E1 component subunit alpha: PF3D7_1124500; pyruvate dehydrogenase E1 component subunit beta: PF3D7_1446400; dihydrolipoyl dehydrogenase: PF3D7_1232200, PF3D7_0815900; pyruvate dehydrogenase E2 component (dihydrolipoyllysine-residue acetyltransferase): PF3D7_1020800.
4. Enzyme N6-(dihydrolipoyl)lysine <=> Enzyme N6-(lipoyl)lysine. Enzyme N6-(dihydrolipoyl)lysine + NAD+ <=> Enzyme N6-(lipoyl)lysine + NADH + H+ (R07618, EC 1.8.1.4). Catalysed by dihydrolipoyl dehydrogenase: PF3D7_1232200, PF3D7_0815900.

## Further reactions
- Oxaloacetate => Phosphoenolpyruvate. ATP + Oxaloacetate <=> ADP + Phosphoenolpyruvate + CO2 (R00341, EC 4.1.1.49). Catalysed by phosphoenolpyruvate carboxykinase (ATP): PF3D7_1342800.
- beta-D-Glucose => beta-D-Glucose 6-phosphate. ATP + beta-D-Glucose <=> ADP + beta-D-Glucose 6-phosphate (R01600, EC 2.7.1.1). Catalysed by hexokinase: PF3D7_0624000.
- alpha-D-Glucose 6-phosphate <=> beta-D-Glucose 6-phosphate (R02739, EC 5.3.1.9). Catalysed by glucose-6-phosphate isomerase: PF3D7_1436000.
- alpha-D-Glucose 6-phosphate <=> beta-D-Fructose 6-phosphate (R02740, EC 5.3.1.9). Catalysed by glucose-6-phosphate isomerase: PF3D7_1436000.
- Acetate => Acetyl-CoA. ATP + Acetate + CoA <=> AMP + Diphosphate + Acetyl-CoA (R00235, EC 6.2.1.1). Catalysed by acetyl-CoA synthetase: PF3D7_0627800.
- D-Glucose 1-phosphate <=> alpha-D-Glucose 6-phosphate (R00959, EC 5.4.2.2). Catalysed by phosphoglucomutase: PF3D7_1012500.

## Compounds on the reference map, across all species
Pyruvate; Acetyl-CoA; D-Glucose; Acetate; Oxaloacetate; Thiamin diphosphate; Phosphoenolpyruvate; Acetaldehyde; D-Fructose 6-phosphate; D-Glucose 1-phosphate; Glycerone phosphate; D-Glyceraldehyde 3-phosphate; (S)-Lactate; 3-Phospho-D-glycerate; beta-D-Glucose; 3-Phospho-D-glyceroyl phosphate; alpha-D-Glucose; D-Fructose 1,6-bisphosphate; Ethanol; 2-Phospho-D-glycerate; alpha-D-Glucose 6-phosphate; 2,3-Bisphospho-D-glycerate; beta-D-Glucose 6-phosphate; Salicin; 2-(alpha-Hydroxyethyl)thiamine diphosphate; Arbutin; Arbutin 6-phosphate; Salicin 6-phosphate; Enzyme N6-(lipoyl)lysine; Enzyme N6-(dihydrolipoyl)lysine; [Dihydrolipoyllysine-residue acetyltransferase] S-acetyldihydrolipoyllysine

The pathway described above: Glycolysis / Gluconeogenesis - Plasmodium falciparum 3D7
KEGG pathway pfa00010
Class: Metabolism > Carbohydrate metabolism

Glycolysis is the process of converting glucose into pyruvate and generating small amounts of ATP (energy) and NADH (reducing power). It is a central pathway that produces important precursor metabolites: six-carbon compounds of glucose-6P and fructose-6P and three-carbon compounds of glycerone-P, glyceraldehyde-3P, glycerate-3P, phosphoenolpyruvate, and pyruvate. Acetyl-CoA, another important precursor metabolite, is produced by oxidative decarboxylation of pyruvate. When the enzyme genes of this pathway are examined in completely sequenced genomes, the reaction steps of three-carbon compounds from glycerone-P to pyruvate form a conserved core module, which is found in almost all organisms and which sometimes contains operon structures in bacterial genomes. Gluconeogenesis is a synthesis pathway of glucose from noncarbohydrate precursors. It is essentially a reversal of glycolysis with minor variations of alternative paths.

## Modules complete in this genome
- Glycolysis, core module involving three-carbon compounds (M00002)
- Glycolysis (Embden-Meyerhof pathway), glucose => pyruvate (M00001)
- Pyruvate oxidation, pyruvate => acetyl-CoA (M00307)

## Related pathways
- Citrate cycle (TCA cycle); Pentose phosphate pathway; Starch and sucrose metabolism; Pyruvate metabolism; Propanoate metabolism; Carbon fixation by Calvin cycle

## References
- Nishizuka Y (ed). [Metabolic Maps] (In Japanese) Tokyo Kagaku Dojin (1980)
- Nishizuka Y et al. [Cellular Functions and Metabolic Maps] (In Japanese) Tokyo Kagaku Dojin (1997)
- Michal G. Biochemical Pathways Wiley (1999)
